DUMP biosynthesis in Penicillium flavigenum

Class: Pyrimidine metabolism. Proteins placed by automatic annotation (unreviewed entries).

Sub-pathway: dUMP from dCTP (dUTP route)
Step 2 of 2: dUTP diphosphatase (EC 3.6.1.23). Genes: PENFLA_c018G07733 (A0A1V6T1B5)
  dUTP + H2O = dUMP + diphosphate + H(+) [RHEA:10248]
